A KEGG organism pathway
Organism: Sideroxyarcus emersonii (Prokaryotes > Bacteria > Betaproteobacteria > Sideroxyarcus)
Genes are placed on KEGG's reference pathway by orthology. The organism may not use every step.

Reactions
  L-Glutamate => gamma-L-Glutamyl-L-cysteine. ATP + L-Glutamate + L-Cysteine <=> ADP + Orthophosphate + gamma-L-Glutamyl-L-cysteine (R00894, EC 6.3.2.2). Catalysed by glutamate---cysteine ligase: MIZ01_0078.
  Cys-Gly => Glycine + L-Cysteine. Cys-Gly + H2O <=> L-Cysteine + Glycine (R00899, EC 3.4.11.1, 3.4.13.-). Catalysed by leucyl aminopeptidase: MIZ01_2148, MIZ01_2246; dipeptidase D: MIZ01_1744.
  RX + Glutathione => R-S-Glutathione. RX + Glutathione <=> Halide + R-S-Glutathione (R03522, EC 2.5.1.18). Catalysed by glutathione S-transferase: MIZ01_1085.
  R-S-Cysteinylglycine => S-Substituted L-cysteine + Glycine. R-S-Cysteinylglycine + H2O <=> S-Substituted L-cysteine + Glycine (R04951, EC 3.4.11.1, 3.4.13.-). Catalysed by leucyl aminopeptidase: MIZ01_2148, MIZ01_2246; dipeptidase D: MIZ01_1744.
  NADP+ => NADPH. Isocitrate + NADP+ <=> 2-Oxoglutarate + CO2 + NADPH + H+ (R00267, EC 1.1.1.42). Catalysed by isocitrate dehydrogenase: MIZ01_0908.
  NADP+ => NADPH. 6-Phospho-D-gluconate + NADP+ <=> D-Ribulose 5-phosphate + CO2 + NADPH + H+ (R01528, EC 1.1.1.44). Catalysed by 6-phosphogluconate dehydrogenase: MIZ01_1773.
  NADP+ => NADPH. beta-D-Glucose 6-phosphate + NADP+ <=> D-Glucono-1,5-lactone 6-phosphate + NADPH + H+ (R02736, EC 1.1.1.363, 1.1.1.49). Catalysed by glucose-6-phosphate 1-dehydrogenase: MIZ01_1775.
  Putrescine => Spermidine. S-Adenosylmethioninamine + Putrescine <=> 5'-Methylthioadenosine + Spermidine (R01920, EC 2.5.1.16). Catalysed by spermidine synthase: MIZ01_1053, MIZ01_2415.
  Cadaverine => Aminopropylcadaverine. S-Adenosylmethioninamine + Cadaverine <=> 5'-Methylthioadenosine + Aminopropylcadaverine (R08359, EC 2.5.1.16). Catalysed by spermidine synthase: MIZ01_1053, MIZ01_2415.

Compounds on the reference map, across all species
NADPH; NADP+; Acetyl-CoA; L-Glutamate; Glycine; Glutathione; Ascorbate; L-Ornithine; L-Cysteine; Glutathione disulfide; Putrescine; L-Amino acid; Spermidine; gamma-L-Glutamyl-L-cysteine; Spermine; RX; Cys-Gly; Cadaverine; 5-Oxoproline; Trypanothione; R-S-Glutathione; Trypanothione disulfide; Bis-gamma-glutamylcystine; (5-L-Glutamyl)-L-amino acid; Dehydroascorbate; S-Substituted L-cysteine; S-Substituted N-acetyl-L-cysteine; R-S-Cysteinylglycine; Glutathionylspermidine; Glutathionylspermine; Bis(glutathionyl)spermine; Bis(glutathionyl)spermine disulfide; Aminopropylcadaverine; Glutathionylaminopropylcadaverine; Homotrypanothione; Homotrypanothione disulfide; Tryparedoxin; Tryparedoxin disulfide

This pathway is Glutathione metabolism - Sideroxyarcus emersonii.
KEGG pathway seme00480
Class: Metabolism > Metabolism of other amino acids

Related pathways
  Arginine biosynthesis; Alanine, aspartate and glutamate metabolism; Cysteine and methionine metabolism
